Triacylglycerol biosynthesis in Nocardioides guangzhouensis

Class: Glycerolipid metabolism. Proteins placed by automatic annotation (unreviewed entries).

Member: diacylglycerol O-acyltransferase (EC 2.3.1.20). Genes: EKO23_16680 (A0A4Q4Z980), EKO23_16685 (A0A4Q4ZAE5), EKO23_12120 (A0A4Q4ZC20), EKO23_11245 (A0A4Q4ZDR1), EKO23_18200 (A0A4V1XYL7)
  an acyl-CoA + a 1,2-diacyl-sn-glycerol = a triacyl-sn-glycerol + CoA [RHEA:10868]
